Pentose phosphate pathway in Methanocella arvoryzae MRE50

Genome GCF_000063445.1 (Euryarchaeota); 1 of 8 orthologous groups present.

- RpiA, Ribose 5-phosphate isomerase A (COG0120; EC 5.3.1.6): RCI_RS06185 (WP_048198150.1, 231 aa)
Not found in this genome: Zwf (COG0364), Pgl (COG0363), Gnd (COG0362), Rpe (COG0036), RpiB (COG0698), TktA (COG0021), TalB (COG0176)
